Organism: Capsicum annuum
Source: MapMan bin assignment (PLAZA 5.0)

Genes assigned to this bin (4):
CAN.G756.15, CAN.G843.27, CAN.G676.41, CAN.G1186.31

MapMan bin: Lipid metabolism > fatty acid biosynthesis > mitochondrial fatty acid synthase (mtFAS) system > acyl carrier protein (mtACP)
Identifier: 5.1.5.1
Parent bin: Lipid metabolism > fatty acid biosynthesis > mitochondrial fatty acid synthase (mtFAS) system
